Organism: Colletotrichum graminicola M1.001. Proteins placed by automatic annotation (unreviewed entries).

Sub-pathway: L-homocysteine from S-adenosyl-L-homocysteine
Step 1 of 1: adenosylhomocysteinase (EC 3.13.2.1). Genes: GLRG_10849 (E3QXV6)
  S-adenosyl-L-homocysteine + H2O = L-homocysteine + adenosine [RHEA:21708]

Pathway: L-homocysteine biosynthesis (amino-acid biosynthesis) in Colletotrichum graminicola M1.001.
